AMP biosynthesis via salvage pathway in Parapusillimonas granuli

Class: Purine metabolism. Proteins placed by automatic annotation (unreviewed entries).

Sub-pathway: AMP from ADP
Step 1 of 1: adenylate kinase (EC 2.7.4.3). Genes: adk (H0A72_16685, A0A853G7L4)
  AMP + ATP = 2 ADP [RHEA:12973]

Sub-pathway: AMP from adenine
Step 1 of 1: adenine phosphoribosyltransferase (EC 2.4.2.7). Genes: apt (H0A72_05955, A0A853G1C9)
  AMP + diphosphate = 5-phospho-alpha-D-ribose 1-diphosphate + adenine [RHEA:16609]
